# Cellular respiration > oxidative phosphorylation > ATP synthase complex > membrane MF0 subcomplex > subunit g

Organism: Solanum lycopersicum
Source: MapMan bin assignment (MapMan store resource 539)

Genes assigned to this bin (3):
- Solyc12g008730
- Solyc08g065470
- Solyc07g026770

Identifier: 2.4.6.1.7
Parent bin: Cellular respiration > oxidative phosphorylation > ATP synthase complex > membrane MF0 subcomplex
